Photosynthesis > photophosphorylation > cytochrome b6/f complex > assembly > assembly factor (DAC)
Prasinoderma coloniale, MapMan bin assignment (PLAZA 5.0)

Identifier: 1.1.2.9.6
Parent bin: Photosynthesis > photophosphorylation > cytochrome b6/f complex > assembly

Genes assigned to this bin (1):
- PRCOL_00000692
